MRPS2: predicted functional interactions
Reactome functional interaction network. Organism: Homo sapiens.

MRPS2 has a predicted functional interaction (classifier score) with METTL17 (0.92), MTFMT (0.90), MTG1 (0.90), NARS2 (0.89), NGRN (0.89), NOA1 (0.89), RMND1 (0.91), RPL22L1 (0.90), RPL26 (0.89), RPL36AL (0.96), RPS23 (0.89), TARS2 (0.89), TSFM (0.92).